MapMan bin: Protein modification > lipidation > glycophosphatidylinositol (GPI) anchor addition
Species: Zostera marina
Database: MapMan bin assignment (PLAZA 5.0)
Identifier: 18.3.4
Parent bin: Protein modification > lipidation
Child terms with annotated genes: Protein modification > lipidation > glycophosphatidylinositol (GPI) anchor addition > GPI pre-assembly (13); Protein modification > lipidation > glycophosphatidylinositol (GPI) anchor addition > GPI transamidase complex (5)

Protein modification > lipidation > glycophosphatidylinositol (GPI) anchor addition > GPI pre-assembly (13):
Zosma05g18350, Zosma03g27020, Zosma04g00370, Zosma05g26560, Zosma04g01100, Zosma01g41540, Zosma06g02340, Zosma04g22460, Zosma03g26910, Zosma04g26680, Zosma01g30590, Zosma06g09140, Zosma03g00370

Protein modification > lipidation > glycophosphatidylinositol (GPI) anchor addition > GPI transamidase complex (5):
- Zosma01g35370
- Zosma03g19750
- Zosma04g02830
- Zosma05g15240
- Zosma06g03130
